Organism: Halopseudomonas pachastrellae. Proteins placed by automatic annotation (unreviewed entries).

Sub-pathway: glutathione from L-cysteine and L-glutamate
Step 1 of 2: glutamate--cysteine ligase (EC 6.3.2.2). Genes: gshA (BXT89_04210, A0A1S8DKL7)
  L-cysteine + L-glutamate + ATP = gamma-L-glutamyl-L-cysteine + ADP + phosphate + H(+) [RHEA:13285]
Step 2 of 2: glutathione synthase (EC 6.3.2.3). Genes: gshB (BXT89_04275, A0A1S8DIF1)
  gamma-L-glutamyl-L-cysteine + glycine + ATP = glutathione + ADP + phosphate + H(+) [RHEA:13557]

Pathway: glutathione biosynthesis (sulfur metabolism) in Halopseudomonas pachastrellae.
